pentose phosphate pathway (non-oxidative branch) II in Minicystis rosea
Subsystem of Minicystis-rosea (paromita98/RECONSTRUCTION-OF-GENOME-SCALE-METABOLIC-MODEL), a genome-scale metabolic model of Minicystis rosea. It holds 19 reactions and 3 genes.

1. diphosphate:D-fructose-6-phosphate 1-phosphotransferase (rxn00551_c0), EC 2.7.1.90
   PPi + D-fructose-6-phosphate => H+ + Phosphate + D-fructose-1,6-bisphosphate  (cytosol)
   Genes: NZ_CP016211_1_8790192_8789083

2. D-fructose-1,6-bisphosphate D-glyceraldehyde-3-phosphate-lyase (glycerone-phosphate-forming) (rxn00786_c0), EC 4.1.2.13, 4.1.2.7
   D-fructose-1,6-bisphosphate <=> Glycerone-phosphate + Glyceraldehyde3-phosphate  (cytosol)

3. Sedoheptulose 1,7-bisphosphate D-glyceraldehyde-3-phosphate-lyase (rxn01334_c0), EC 4.1.2.13, 4.1.2.7
   Sedoheptulose 1,7-bisphosphate <=> Glycerone-phosphate + D-Erythrose4-phosphate  (cytosol)

4. D-Fructose 1-phosphate D-glyceraldehyde-3-phosphate-lyase (rxn01870_c0), EC 4.1.2.13, 4.1.2.7
   D-fructose-1-phosphate <=> Glycerone-phosphate + D-Glyceraldehyde  (cytosol)

5. beta-D-fructose-1,6-bisphosphate D-glyceraldehyde-3-phosphate-lyase (glycerone-phosphate-forming) (rxn15116_c0), EC 4.1.2.13, 4.1.2.7
   1,6-di-O-phosphonato-beta-D-fructofuranose <=> Glycerone-phosphate + Glyceraldehyde3-phosphate  (cytosol)

6. D-Fructose 6-phosphate:D-glyceraldehyde-3-phosphate glycolaldehyde transferase (rxn00785_c0), EC 2.2.1.1
   D-fructose-6-phosphate + Glyceraldehyde3-phosphate <=> D-Xylulose5-phosphate + D-Erythrose4-phosphate  (cytosol)
   Genes: NZ_CP016211_1_3755764_3753818

7. D-Ribulose-5-phosphate 3-epimerase (rxn01116_c0), EC 5.1.3.1
   D-Ribulose5-phosphate <=> D-Xylulose5-phosphate  (cytosol)
   Genes: NZ_CP016211_1_10295003_10295695

8. Sedoheptulose-7-phosphate:D-glyceraldehyde-3-phosphate glycolaldehyde transferase (rxn01200_c0), EC 2.2.1.1
   Glyceraldehyde3-phosphate + Sedoheptulose7-phosphate <=> ribose-5-phosphate + D-Xylulose5-phosphate  (cytosol)
   Genes: NZ_CP016211_1_3755764_3753818

9. D-ribose-5-phosphate aldose-ketose-isomerase (rxn00777_c0), EC 5.3.1.6
   ribose-5-phosphate <=> D-Ribulose5-phosphate  (cytosol)

10. D-ribose-5-phosphate aldose-ketose-isomerase (rxn15114_c0), EC 5.3.1.6
   alpha-D-Ribose 5-phosphate <=> D-Ribulose5-phosphate  (cytosol)

11. sedoheptulose-7-phosphate:D-glyceraldehyde-3-phosphate glycolaldehydetransferase (rxn04443_c0), EC 2.2.1.1
   ribose-5-phosphate + Aminofructose 6-phosphate <=> Sedoheptulose7-phosphate + Iminoerythrose 4-phosphate  (cytosol)
   Genes: NZ_CP016211_1_3755764_3753818

12. D-Sedoheptulose-7-phosphate:thiamin diphosphate glycolaldehydetransferase (rxn04678_c0), EC 2.2.1.1
   TPP + Sedoheptulose7-phosphate <=> ribose-5-phosphate + 2-(1,2-Dihydroxyethyl)-TPP  (cytosol)
   Genes: NZ_CP016211_1_3755764_3753818

13. D-xylulose-5-phosphate:thiamin diphosphate glycolaldehydetransferase (rxn04676_c0), EC 2.2.1.1
   TPP + D-Xylulose5-phosphate <=> Glyceraldehyde3-phosphate + 2-(1,2-Dihydroxyethyl)-TPP  (cytosol)
   Genes: NZ_CP016211_1_3755764_3753818

14. Sedoheptulose-7-phosphate:D-glyceraldehyde-3-phosphate glycolaldehyde transferase (rxn15228_c0), EC 2.2.1.1
   Glyceraldehyde3-phosphate + Sedoheptulose7-phosphate <=> D-Xylulose5-phosphate + alpha-D-Ribose 5-phosphate  (cytosol)
   Genes: NZ_CP016211_1_3755764_3753818

15. beta-D-Fructose 6-phosphate:D-glyceraldehyde-3-phosphate glycolaldehyde transferase (rxn15271_c0), EC 2.2.1.1
   Glyceraldehyde3-phosphate + 6-O-phosphonato-beta-D-fructofuranose <=> D-Xylulose5-phosphate + D-Erythrose4-phosphate  (cytosol)
   Genes: NZ_CP016211_1_3755764_3753818

16. sedoheptulose-7-phosphate:D-glyceraldehyde-3-phosphate glycolaldehydetransferase (rxn15630_c0), EC 2.2.1.1
   Aminofructose 6-phosphate + alpha-D-Ribose 5-phosphate <=> Sedoheptulose7-phosphate + Iminoerythrose 4-phosphate  (cytosol)
   Genes: NZ_CP016211_1_3755764_3753818

17. D-Sedoheptulose-7-phosphate:thiamin diphosphate glycolaldehydetransferase (rxn15640_c0), EC 2.2.1.1
   TPP + Sedoheptulose7-phosphate <=> 2-(1,2-Dihydroxyethyl)-TPP + alpha-D-Ribose 5-phosphate  (cytosol)
   Genes: NZ_CP016211_1_3755764_3753818

18. diphosphate:beta-D-fructose-6-phosphate 1-phosphotransferase (rxn15298_c0), EC 2.7.1.90
   PPi + 6-O-phosphonato-beta-D-fructofuranose => H+ + Phosphate + 1,6-di-O-phosphonato-beta-D-fructofuranose  (cytosol)
   Genes: NZ_CP016211_1_8790192_8789083

19. Ribulose Phosphate 3 Epimerase (rxn33862_c0), EC 5.1.3.1
   L-ribulose-5-phosphate <=> L-Xylulose 5-phosphate  (cytosol)
   Genes: NZ_CP016211_1_10295003_10295695

Genes: NZ_CP016211_1_8790192_8789083, NZ_CP016211_1_3755764_3753818, NZ_CP016211_1_10295003_10295695